Heme O biosynthesis in Salicibibacter halophilus

Class: Porphyrin-containing compound metabolism. Proteins placed by automatic annotation (unreviewed entries).

Sub-pathway: heme O from protoheme
Step 1 of 1: heme o synthase (EC 2.5.1.141). Genes: ctaB (EPH95_05115, A0A514LFK3)
  heme b + (2E,6E)-farnesyl diphosphate + H2O = Fe(II)-heme o + diphosphate [RHEA:28070]
